Phosphatidylglycerol biosynthesis in Botryosphaeria dothidea

Class: Phospholipid metabolism. Proteins placed by automatic annotation (unreviewed entries).

Sub-pathway: phosphatidylglycerol from CDP-diacylglycerol
Step 1 of 2: CDP-diacylglycerol--glycerol-3-phosphate 1-phosphatidyltransferase (EC 2.7.8.5). Genes: GTA08_BOTSDO08960 (A0A8H4N243)
  a CDP-1,2-diacyl-sn-glycerol + sn-glycerol 3-phosphate = a 1,2-diacyl-sn-glycero-3-phospho-(1'-sn-glycero-3'-phosphate) + CMP + H(+) [RHEA:12593]
